Pyridoxine 5'-phosphate biosynthesis in Streptomyces phyllanthi

Class: Cofactor biosynthesis. Proteins placed by automatic annotation (unreviewed entries).

Sub-pathway: pyridoxine 5'-phosphate from D-erythrose 4-phosphate
Step 3 of 5: phosphoserine transaminase (EC 2.6.1.52). Genes: serC (FNH04_25815, A0A5N8W6T3)
  O-phospho-L-serine + 2-oxoglutarate = 3-phosphooxypyruvate + L-glutamate [RHEA:14329]
  4-(phosphooxy)-L-threonine + 2-oxoglutarate = (R)-3-hydroxy-2-oxo-4-phosphooxybutanoate + L-glutamate [RHEA:16573]
